Organism: Flagellimonas lutaonensis. Proteins placed by automatic annotation (unreviewed entries).

Sub-pathway: L-alanine and anthranilate from L-kynurenine
Step 1 of 1: kynureninase (EC 3.7.1.3). Genes: kynU (VC82_2165, A0A0D5YV83)
  3-hydroxy-L-kynurenine + H2O = 3-hydroxyanthranilate + L-alanine + H(+) [RHEA:25143]
  L-kynurenine + H2O = anthranilate + L-alanine + H(+) [RHEA:16813]

Pathway: L-kynurenine degradation (amino-acid degradation) in Flagellimonas lutaonensis.
